Biotin biosynthesis in Malaciobacter halophilus

Class: Cofactor biosynthesis. Proteins placed by automatic annotation (unreviewed entries).

Sub-pathway: 7,8-diaminononanoate from 8-amino-7-oxononanoate (SAM route)
Step 1 of 1: adenosylmethionine--8-amino-7-oxononanoate transaminase (EC 2.6.1.62). Genes: bioA (CP960_11450, A0A2N1J0I8)
  (8S)-8-amino-7-oxononanoate + S-adenosyl-L-methionine = S-adenosyl-4-methylsulfanyl-2-oxobutanoate + (7R,8S)-7,8-diammoniononanoate [RHEA:16861]

Sub-pathway: biotin from 7,8-diaminononanoate
Step 1 of 2: dethiobiotin synthase (EC 6.3.3.3). Genes: bioD (CP960_12220, A0A2N1J013)
  (7R,8S)-7,8-diammoniononanoate + CO2 + ATP = (4R,5S)-dethiobiotin + ADP + phosphate + 3 H(+) [RHEA:15805]
  (7R,8S)-8-amino-7-(carboxyamino)nonanoate + ATP = (4R,5S)-dethiobiotin + ADP + phosphate + H(+) [RHEA:63684]
Step 2 of 2: biotin synthase (EC 2.8.1.6). Genes: bioB (CP960_04345, A0A2N1J4C9)
  (4R,5S)-dethiobiotin + (sulfur carrier)-SH + 2 reduced [2Fe-2S]-[ferredoxin] + 2 S-adenosyl-L-methionine = (sulfur carrier)-H + biotin + 2 5'-deoxyadenosine + 2 L-methionine + 2 oxidized [2Fe-2S]-[ferredoxin] [RHEA:22060]
